Pathway: O-Antigen repeat unit biosynthesis - Gloeothece verrucosa
KEGG pathway cyj00542
Organism: Gloeothece verrucosa (Prokaryotes > Bacteria > Cyanobacteriota > Gloeothece)
Genes are placed on KEGG's reference pathway by orthology. The organism may not use every step.
Class: Metabolism > Glycan biosynthesis and metabolism

Genes
Cyan7822_1464: Glycosyl transferase, family 4, conserved region [K02851; EC 2.7.8.33, 2.7.8.35]
